Organism: Solimonas K1W22B-7, genome GCF_003428335.1 (Gammaproteobacteria); 8 of 12 orthologous groups of one pathway present.

- CpaB, Flp/Tad pilus assembly protein CpaB/RcpC (COG3745): D0B54_RS19690 (WP_117293388.1, 304 aa)
- CpaC, Flp/Tad pilus assembly secretin CpaC/RcpA (COG4964): D0B54_RS19685 (WP_117293386.1, 445 aa)
- CpaE, Flp/Tad pilus assembly ATPase CpaE/TadZ, contains N-terminal REC/TadZ_N domain (COG4963): D0B54_RS19680 (WP_117293384.1, 395 aa)
- CpaF, Flp/Tad pilus assembly ATPase CpaF/TadA (COG4962): D0B54_RS19675 (WP_117293382.1, 406 aa)
- Flp, Flp/Tad pilus pilin protein Flp (COG3847): D0B54_RS19705 (WP_117293394.1, 58 aa)
- TadB, Flp/Tad pilus assembly platform protein TadB (COG4965): D0B54_RS19665 (WP_117293378.1, 312 aa), D0B54_RS19670 (WP_117293380.1, 313 aa)
- TadD, Flp/Tad pilus assembly pilotin TadD, contains TPR repeats (COG5010): D0B54_RS05005 (WP_162932220.1, 195 aa), D0B54_RS07875 (WP_117290794.1, 558 aa), D0B54_RS10525 (WP_240433592.1, 845 aa), D0B54_RS17440 (WP_162932505.1, 645 aa), D0B54_RS23230 (WP_240433501.1, 324 aa)
- TadE, Flp/Tad pilus assembly protein TadE/TadG (TadG includes C-terminal von Willebrand factor A (vWFA) domain) (COG4961): D0B54_RS19695 (WP_162932578.1, 157 aa)
Not found in this genome: CpaA (COG4960), RcpB (COG6008), TadC (COG2064), TadF (COG6007)

Pathway or system: Flp/Tad pili.
